# Pyruvate metabolism - Aequorivita marisscotiae
KEGG pathway aequ00620
Organism: Aequorivita marisscotiae (Prokaryotes > Bacteria > Bacteroidota > Aequorivita)
The steps and any description are KEGG's general ones. This genome's genes are matched to them by orthology.
Only part of this genome's gene assignments is listed here.
Class: Metabolism > Carbohydrate metabolism

Pyruvate oxidation, pyruvate => acetyl-CoA (module M00307, complete in this genome)
(1) Pyruvate + Thiamin diphosphate => 2-(alpha-Hydroxyethyl)thiamine diphosphate. Pyruvate + Thiamin diphosphate <=> 2-(alpha-Hydroxyethyl)thiamine diphosphate + CO2 (R00014, EC 1.2.4.1). Catalysed by pyruvate dehydrogenase E1 component subunit alpha: pdhA (QCQ61_02580); pyruvate dehydrogenase E1 component subunit beta: QCQ61_02745.
(2) 2-(alpha-Hydroxyethyl)thiamine diphosphate + Enzyme N6-(lipoyl)lysine <=> [Dihydrolipoyllysine-residue acetyltransferase] S-acetyldihydrolipoyllysine + Thiamin diphosphate (R03270, EC 1.2.4.1). Catalysed by pyruvate dehydrogenase E1 component subunit alpha: pdhA; pyruvate dehydrogenase E1 component subunit beta: QCQ61_02745.
(3) [Dihydrolipoyllysine-residue acetyltransferase] S-acetyldihydrolipoyllysine <=> Acetyl-CoA + Enzyme N6-(dihydrolipoyl)lysine. Acetyl-CoA + Enzyme N6-(dihydrolipoyl)lysine <=> CoA + [Dihydrolipoyllysine-residue acetyltransferase] S-acetyldihydrolipoyllysine (R02569, EC 2.3.1.12). Catalysed by pyruvate dehydrogenase E2 component (dihydrolipoyllysine-residue acetyltransferase): QCQ61_02575.
- Alternative to steps 1-3: Pyruvate => Acetyl-CoA. Pyruvate + CoA + NAD+ <=> Acetyl-CoA + CO2 + NADH + H+ (R00209, EC 1.2.1.104). Catalysed by pyruvate dehydrogenase E1 component subunit alpha: pdhA; pyruvate dehydrogenase E1 component subunit beta: QCQ61_02745; dihydrolipoyl dehydrogenase: lpdA (QCQ61_12830), lpdA (QCQ61_14180); pyruvate dehydrogenase E2 component (dihydrolipoyllysine-residue acetyltransferase): QCQ61_02575.
(4) Enzyme N6-(dihydrolipoyl)lysine <=> Enzyme N6-(lipoyl)lysine. Enzyme N6-(dihydrolipoyl)lysine + NAD+ <=> Enzyme N6-(lipoyl)lysine + NADH + H+ (R07618, EC 1.8.1.4). Catalysed by dihydrolipoyl dehydrogenase: lpdA.

Further reactions
- Acetyl-CoA <=> Acetyl phosphate. Acetyl-CoA + Orthophosphate <=> CoA + Acetyl phosphate (R00230, EC 2.3.1.8). Catalysed by phosphate acetyltransferase: pta (QCQ61_14645).
- Oxaloacetate <=> (S)-Malate. (S)-Malate + NAD+ <=> Oxaloacetate + NADH + H+ (R00342, EC 1.1.1.37). Catalysed by malate dehydrogenase: mdh (QCQ61_06925).
- Phosphoenolpyruvate => Pyruvate. ATP + Pyruvate <=> ADP + Phosphoenolpyruvate (R00200, EC 2.7.1.40). Catalysed by pyruvate kinase: pyk (QCQ61_04985).
- Acetate <=> Acetyl adenylate. ATP + Acetate <=> Diphosphate + Acetyl adenylate (R00316, EC 6.2.1.1). Catalysed by acetyl-CoA synthetase: acs (QCQ61_14685).
- Acetyl adenylate <=> Acetyl-CoA. Acetyl adenylate + CoA <=> AMP + Acetyl-CoA (R00236, EC 6.2.1.1). Catalysed by acetyl-CoA synthetase: acs.
- Acetyl-CoA => Malonyl-CoA. ATP + Acetyl-CoA + HCO3- <=> ADP + Orthophosphate + Malonyl-CoA (R00742, EC 6.4.1.2). Catalysed by acetyl-CoA carboxylase, biotin carboxylase subunit: accC (QCQ61_04745), accC (QCQ61_09820); acetyl-CoA carboxylase carboxyl transferase subunit beta: accD (QCQ61_07590); acetyl-CoA carboxylase biotin carboxyl carrier protein: accB (QCQ61_04740).
- (R)-Lactate <=> Pyruvate. (R)-Lactate + NAD+ <=> Pyruvate + NADH + H+ (R00704, EC 1.1.1.28). Catalysed by D-lactate dehydrogenase: QCQ61_14575.
- Oxaloacetate <=> Phosphoenolpyruvate. ATP + Oxaloacetate <=> ADP + Phosphoenolpyruvate + CO2 (R00341, EC 4.1.1.49). Catalysed by phosphoenolpyruvate carboxykinase (ATP): pckA (QCQ61_03345).
- Phosphoenolpyruvate => Pyruvate. Nucleoside triphosphate + Pyruvate <=> NDP + Phosphoenolpyruvate (R02320, EC 2.7.1.40). Catalysed by pyruvate kinase: pyk.
- (S)-Malate <=> Fumarate. (S)-Malate <=> Fumarate + H2O (R01082, EC 4.2.1.2). Catalysed by fumarate hydratase, class II: fumC (QCQ61_13940).
- Ethanol <=> Acetaldehyde. Ethanol + NADP+ <=> Acetaldehyde + NADPH + H+ (R00746, EC 1.1.1.2). Catalysed by alcohol/geraniol dehydrogenase (NADP+): QCQ61_02035.

Modules complete in this genome
- Phosphate acetyltransferase-acetate kinase pathway, acetyl-CoA => acetate (M00579)
- Pyruvate oxidation, pyruvate => acetyl-CoA (M00307)
